Gluconeogenesis in Brevibacillus parabrevis

Class: Carbohydrate biosynthesis. Proteins placed by automatic annotation (unreviewed entries).

Member: glucose-6-phosphate isomerase (EC 5.3.1.9). Genes: pgi (BPA01_16900, A0A4Y3PC47)
  alpha-D-glucose 6-phosphate = beta-D-fructose 6-phosphate [RHEA:11816]
Member: triose-phosphate isomerase (EC 5.3.1.1). Genes: tpi (BPA01_29190, A0A4Y3PQD8)
  D-glyceraldehyde 3-phosphate = dihydroxyacetone phosphate [RHEA:18585]
Member: phosphoenolpyruvate carboxykinase (ATP) (EC 4.1.1.49). Genes: pckA (BPA01_21860, A0A4Y3PKU8)
  oxaloacetate + ATP = phosphoenolpyruvate + ADP + CO2 [RHEA:18617]
Member: L-serine ammonia-lyase (EC 4.3.1.17). Genes: sdaAB (BPA01_06630, A0A4Y3PBW0)
  L-serine = pyruvate + NH4(+) [RHEA:19169]
